# Cell wall organisation > hemicellulose > xyloglucan > modification and degradation > alpha-L-fucosidase (FXG)

Organism: Eucalyptus grandis
Source: MapMan bin assignment (PLAZA 5.0)

Genes assigned to this bin (6):
- LOC104433490 (GDSL esterase/lipase At3g26430)
- LOC104433492 (GDSL esterase/lipase At3g26430)
- LOC104435617 (GDSL esterase/lipase At3g26430)
- Eucgr.B03274
- LOC104433493 (GDSL esterase/lipase At3g26430)
- LOC104433491 (GDSL esterase/lipase At3g26430)

Identifier: 21.2.1.2.7
Parent bin: Cell wall organisation > hemicellulose > xyloglucan > modification and degradation
